# Photosynthesis > photophosphorylation > photosystem I > assembly and maintenance > assembly factor *(CEPA1)

Organism: Solanum tuberosum
Source: MapMan bin assignment (Mercator4 v7, UniTato)

Genes assigned to this bin (1):
- Soltu.DM.03G013140

Identifier: 1.1.4.3.7
Parent bin: Photosynthesis > photophosphorylation > photosystem I > assembly and maintenance
